One subsystem of AGORA2 Staphylococcus capitis SK14, a genome-scale metabolic model of Staphylococcus capitis SK14, version 2.01: 12 reactions and 14 genes.

reaction | equation | compartment | EC | gene rule | PMID
3,4-Dihydroxy-2-butanone-4-phosphate synthase | D-ribulose 5-phosphate(2-) → 3,4-dihydroxy-2-butanone 4-phosphate + Formate + H+ | cytosol | 4.1.99.12 | 553212.3.1360_6.peg | -
riboflavin synthase | 4-(1-D-Ribitylamino)-5-aminouracil + 3,4-dihydroxy-2-butanone 4-phosphate → 6,7-Dimethyl-8-(1-D-ribityl)lumazine + 2 H2O + phosphate | cytosol | 2.5.1.9 | 553212.3.1359_8.peg | -
riboflavin synthase | 2 6,7-Dimethyl-8-(1-D-ribityl)lumazine → 4-(1-D-Ribitylamino)-5-aminouracil + Riboflavin | cytosol | 2.5.1.9 | 553212.3.1361_10.peg | -
Riboflavin Kinase | ATP + Riboflavin → ADP + FMN + H+ | cytosol | 2.7.1.26 | 553212.3.2028_17_19.peg | -
FMN Adenylyltransferase | ATP + FMN + H+ → FAD + Diphosphate | cytosol | 2.7.7.2 | 553212.3.2028_17_19.peg | -
diaminohydroxyphosphoribosylaminopryrimidine deaminase (25drapp) | 2,5-Diamino-6-(ribosylamino)-4-(3H)-pyrimidinone 5-phosphate + H2O + H+ → 5-Amino-6-(5-phosphoribosylamino)uracil + Ammonium | cytosol | 3.5.4.26 | 553212.3.1362_2_5.peg | -
5-amino-6-(5-phosphoribosylamino)uracil reductase | 5-Amino-6-(5-phosphoribosylamino)uracil + H+ + NADPH → 5-Amino-6-(5-phosphoribitylamino)uracil + NADP+ | cytosol | 1.1.1.193 | 553212.3.1362_2_5.peg | -
Ferroxidase | 4 Fe2+ + 4 H+ + O2 → 4 Fe3+ + 2 H2O | cytosol | 1.16.3.1 | STACA0001_RS08910 | -
GTP cyclohydrolase II | GTP + 3 H2O → 2,5-Diamino-6-hydroxy-4-(5-phosphoribosylamino)-pyrimidine + Formate + 2 H+ + Diphosphate | cytosol | 3.5.4.25 | 553212.3.1360_6.peg | -
diaminohydroxyphosphoribosylaminopyrimidine deaminase | 2,5-Diamino-6-hydroxy-4-(5-phosphoribosylamino)-pyrimidine + H2O + H+ → 5-Amino-6-(5-phosphoribosylamino)uracil + Ammonium | cytosol | 3.5.4.26 | STACA0001_RS06705 and STACA0001_RS06705 | -
GTP diphosphokinase | ATP + GTP → AMP + Guanosine 3-diphosphate 5-triphosphate + H+ | cytosol | 2.7.6.5 | STACA0001_RS09650 or (STACA0001_RS00680 or WP_002432589.1 or WP_002436070.1 or STACA0001_RS02285 or WP_002433078.1) | -
5-Nucleotidase (dTMP) | H2O + NMN → phosphate + N-Ribosylnicotinamide | cytosol | 3.1.3.35, 3.1.3.5, 3.1.3.89 | STACA0001_RS03980 | -

Subsystem: Vitamin B2 metabolism